Organism: Homo sapiens

Components:
UNC119B (Protein unc-119 homolog B, UniProt A6NIH7)
PDE9A (High affinity cGMP-specific 3',5'-cyclic phosphodiesterase 9A, UniProt O76083)
PRKG2 (cGMP-dependent protein kinase 2, UniProt Q13237)
UNC119 (Protein unc-119 homolog A, UniProt Q13432)
CYS1 (Cystin-1, UniProt Q717R9)
RNF34 (E3 ubiquitin-protein ligase RNF34, UniProt Q969K3)
RSPRY1 (RING finger and SPRY domain-containing protein 1, UniProt Q96DX4)
PSKH2 (Serine/threonine-protein kinase H2, UniProt Q96QS6)
CFAP74 (Cilia- and flagella-associated protein 74, UniProt Q9C0B2)
PALD1 (Paladin, UniProt Q9ULE6)
LZTS1 (Leucine zipper putative tumor suppressor 1, UniProt Q9Y250)

hu.MAP: huMAP3_04280.1
Evidence: machine learning method evidence used in automatic assertion (ECO:0008004)

Complex: Predicted complex CFAP74-CYS1-LZTS1-PALD1 and others
Complex Portal accession: CPX-20695